Organism: Bradyrhizobium amphicarpaeae. Proteins placed by automatic annotation (unreviewed entries).

Other members. Genes: CIT40_00865 (A0A2U8PLQ4), nifB (CIT40_00940, A0A2U8PLW0), CIT40_00860 (A0A2U8PMK9)

Pathway: Fe-Mo cofactor biosynthesis (cofactor biosynthesis) in Bradyrhizobium amphicarpaeae.
